A KEGG organism pathway
Organism: Ochotona princeps (American pika) (Eukaryotes > Animals > Mammals > Lagomorpha)
The steps and any description are KEGG's general ones. This genome's genes are matched to them by orthology.

Interactions and regulation (reference wiring, genes placed by orthology):
- Key: -> activation, -| inhibition, => induced expression, =| repressed expression, --- binding, -+- dissociation, ..> indirect effect, -/- lost interaction, ... state change.
- CREBBP/EP300 --- HIF1A/EPAS1
- HIF1A/EPAS1 => SLC2A1/101527923 [SLC2A1]; VEGFA; TGFB1 group (TGFB1, TGFB2, TGFB3, 101529904 [TGFB1]); PDGFB
- EGLN3/EGLN2/EGLN1 -> HIF1A/EPAS1
- ARNT/ARNT2 --- HIF1A/EPAS1
- HGF -> MET
- MET -> GAB1 (phosphorylation)
- MET -> GRB2
- GRB2 -> SOS2/SOS1
- GAB1 -> PIK3CA group (PIK3CA, PIK3CB, PIK3CD, PIK3R1, PIK3R3, PIK3R2); CRKL/CRK; PTPN11; GRB2
- PTPN11 ..> MAPK3/101525427 [ERK]
- MAPK3/101525427 [ERK] -> ETS1; JUN (phosphorylation)
- CRKL/CRK -> RAPGEF1
- RAPGEF1 -> RAP1A/RAP1B
- PIK3CA group ..> AKT1/AKT3/AKT2
- AKT1/AKT3/AKT2 -| BAD
- BRAF/RAF1/ARAF -> MAP2K1/MAP2K2/105942099 [MAP2K2] (phosphorylation)
- MAP2K1/MAP2K2/105942099 [MAP2K2] -> MAPK3/101525427 [ERK] (phosphorylation)
- RAC1/101527518 [RAC1] -> PAK1 group (PAK1, PAK2, PAK3, PAK4, PAK5, PAK6)
- CDC42/101535581 [CDC42] -> PAK1 group
- Fumarate -| EGLN3/EGLN2/EGLN1

Genes:
- PIK3CA (101519449): phosphatidylinositol 4,5-bisphosphate 3-kinase catalytic subunit alpha isoform [K00922; EC 2.7.1.153]
- PIK3CB (101533024): phosphatidylinositol 4,5-bisphosphate 3-kinase catalytic subunit beta isoform [K00922; EC 2.7.1.153]
- PIK3CD (101533851): phosphatidylinositol 4,5-bisphosphate 3-kinase catalytic subunit delta isoform isoform X3 [K00922; EC 2.7.1.153]
- FH (101528199): fumarate hydratase, mitochondrial [K01679; EC 4.2.1.2]
- BAD (101534340): bcl2-associated agonist of cell death [K02158]
- PIK3R1 (101517982): phosphatidylinositol 3-kinase regulatory subunit alpha isoform X1 [K02649]
- PIK3R3 (101528030): phosphatidylinositol 3-kinase regulatory subunit gamma isoform X1 [K02649]
- PIK3R2 (101532354): phosphatidylinositol 3-kinase regulatory subunit beta [K02649]
- ETS1 (101527330): protein C-ets-1 isoform X2 [K02678]
- HRAS (101531636): GTPase HRas [K02833]
- SOS2 (101525349): son of sevenless homolog 2 isoform X1 [K03099]
- SOS1 (101534610): son of sevenless homolog 1 isoform X1 [K03099]
- RBX1 (101519048): E3 ubiquitin-protein ligase RBX1 isoform X1 [K03868; EC 2.3.2.32]
- CUL2 (101535291): cullin-2 isoform X1 [K03870]
- VHL (101531326): von Hippel-Lindau disease tumor suppressor [K03871]
- 101527968: elongin-C-like isoform X2 [K03872]
- ELOC (101533992): elongin-C [K03872]
- 101523065: elongin-B [K03873]
- ELOB (101530702): elongin-B [K03873]
- RAP1A (101516340): ras-related protein Rap-1A [K04353]
- GRB2 (101531037): growth factor receptor-bound protein 2 isoform X1 [K04364]
- BRAF (101526188): serine/threonine-protein kinase B-raf isoform X2 [K04365; EC 2.7.11.1]
- RAF1 (101534290): RAF proto-oncogene serine/threonine-protein kinase isoform X2 [K04366; EC 2.7.11.1]
- MAP2K1 (101533612): dual specificity mitogen-activated protein kinase kinase 1 [K04368; EC 2.7.12.2]
- MAP2K2 (101529486): dual specificity mitogen-activated protein kinase kinase 2 [K04369; EC 2.7.12.2]
- 105942099: LOW QUALITY PROTEIN: dual specificity mitogen-activated protein kinase kinase 2-like [K04369; EC 2.7.12.2]
- 101525427: mitogen-activated protein kinase 1 [K04371; EC 2.7.11.24]
- MAPK3 (101530701): mitogen-activated protein kinase 3 isoform X1 [K04371; EC 2.7.11.24]
- 101527518: ras-related C3 botulinum toxin substrate 1-like [K04392]
- RAC1 (101532428): ras-related C3 botulinum toxin substrate 1 [K04392]
- CDC42 (101532470): cell division control protein 42 homolog isoform X1 [K04393]
- 101535581: cell division control protein 42 homolog [K04393]
- PAK1 (101527484): serine/threonine-protein kinase PAK 1 isoform X1 [K04409; EC 2.7.11.1]
- PAK2 (101520957): serine/threonine-protein kinase PAK 2 isoform X1 [K04410; EC 2.7.11.1]
- CRKL (101519209): crk-like protein [K04438]
- CRK (101527001): adapter molecule crk isoform X1 [K04438]
- JUN (101521685): transcription factor AP-1 [K04448]
- AKT1 (101519021): RAC-alpha serine/threonine-protein kinase [K04456; EC 2.7.11.1]
- AKT3 (101525801): RAC-gamma serine/threonine-protein kinase isoform X1 [K04456; EC 2.7.11.1]
- AKT2 (101533296): RAC-beta serine/threonine-protein kinase [K04456; EC 2.7.11.1]
- CREBBP (101517073): CREB-binding protein isoform X1 [K04498; EC 2.3.1.48]
- EP300 (101518802): histone acetyltransferase p300 isoform X1 [K04498; EC 2.3.1.48]
- MET (101535058): hepatocyte growth factor receptor [K05099; EC 2.7.10.1]
- VEGFA (101523058): vascular endothelial growth factor A isoform X1 [K05448]
- HGF (101536351): hepatocyte growth factor isoform X1 [K05460]
- PAK3 (101531364): serine/threonine-protein kinase PAK 3 isoform X1 [K05733; EC 2.7.11.1]
- PAK4 (101523798): serine/threonine-protein kinase PAK 4 isoform X1 [K05734; EC 2.7.11.1]
- PAK6 (101529832): serine/threonine-protein kinase PAK 6 isoform X1 [K05735; EC 2.7.11.1]
- PAK5 (101517756): serine/threonine-protein kinase PAK 5 [K05736; EC 2.7.11.1]
- RAPGEF1 (101522659): rap guanine nucleotide exchange factor 1 [K06277]
- CDKN1A (101522490): cyclin-dependent kinase inhibitor 1 [K06625]
- PTPN11 (101529639): tyrosine-protein phosphatase non-receptor type 11 [K07293; EC 3.1.3.48]
- 101527923: LOW QUALITY PROTEIN: solute carrier family 2, facilitated glucose transporter member 1-like [K07299]
- SLC2A1 (101534006): solute carrier family 2, facilitated glucose transporter member 1 [K07299]
- KRAS (101534080): GTPase KRas isoform X1 [K07827]
- NRAS (101524465): GTPase NRas [K07828]
- RAP1B (101518056): ras-related protein Rap-1b isoform X1 [K07836]
- HIF1A (101523241): hypoxia-inducible factor 1-alpha isoform X1 [K08268]
- ARAF (101529871): serine/threonine-protein kinase A-Raf [K08845; EC 2.7.11.1]
- EPAS1 (101535835): endothelial PAS domain-containing protein 1 [K09095]
- ARNT (101532703): aryl hydrocarbon receptor nuclear translocator [K09097]
- TFE3 (101534870): transcription factor E3 [K09105]
- EGLN3 (101520745): prolyl hydroxylase EGLN3 [K09592; EC 1.14.11.29]
- EGLN2 (101531628): prolyl hydroxylase EGLN2 [K09592; EC 1.14.11.29]
- EGLN1 (101535337): egl nine homolog 1 isoform X1 [K09592; EC 1.14.11.29]
- GAB1 (101535368): GRB2-associated-binding protein 1 [K09593]
- FLCN (101527359): folliculin [K09594]
- PRCC (101527727): proline-rich protein PRCC [K13105]
- 101529904: transforming growth factor beta-1 proprotein-like [K13375]
- TGFB1 (101533379): transforming growth factor beta-1 proprotein [K13375]
- TGFB2 (101516556): transforming growth factor beta-2 proprotein isoform X1 [K13376]
- TGFB3 (101525102): transforming growth factor beta-3 proprotein [K13377]
- ARNT2 (101522421): aryl hydrocarbon receptor nuclear translocator 2 [K15589]
- PDGFB (101522887): platelet-derived growth factor subunit B [K17386]

Name of this pathway: Renal cell carcinoma - Ochotona princeps (American pika)
KEGG pathway opi05211
Class: Human Diseases > Cancer: specific types
